L-leucine biosynthesis in Clostridium chauvoei JF4335

Class: Amino-acid biosynthesis. Proteins placed by automatic annotation (unreviewed entries).

Sub-pathway: L-leucine from 3-methyl-2-oxobutanoate
Step 4 of 4: branched-chain-amino-acid transaminase (EC 2.6.1.42). Genes: CCH01_07670 (A0A1U6J3K1)
  L-valine + 2-oxoglutarate = 3-methyl-2-oxobutanoate + L-glutamate [RHEA:24813]
  L-leucine + 2-oxoglutarate = 4-methyl-2-oxopentanoate + L-glutamate [RHEA:18321]
  L-isoleucine + 2-oxoglutarate = (S)-3-methyl-2-oxopentanoate + L-glutamate [RHEA:24801]
